Cholesterol biosynthesis in Hymenolepis diminuta

Class: Steroid biosynthesis. Proteins placed by automatic annotation (unreviewed entries).

Member: diphosphomevalonate decarboxylase (EC 4.1.1.33). Genes: WMSIL1_LOCUS3258 (A0A564Y6T5)
  (R)-5-diphosphomevalonate + ATP = isopentenyl diphosphate + ADP + CO2 + phosphate [RHEA:23732]
